developmental and epileptic encephalopathy 105
Mus musculus, Rat Genome Database disease ontology annotations

A developmental and epileptic encephalopathy characterized by onset of seizures and pituitary insufficiency in the first weeks or months of life with profoundly impaired development that has material basis in homozygous or compound heterozygous mutation in the HID1 gene on chromosome 17q25.

Identifier: DOID:0070391
Synonyms: DEE105; Developmental and Epileptic Encephalopathy 105 with Hypopituitarism; early infantile epileptic encephalopathy 105
Parent terms: is a autosomal recessive disease; is a developmental and epileptic encephalopathy; is a hypopituitarism
Evidence codes: ISO sequence orthology

Genes annotated directly (1):
- Hid1 (HID1 domain containing): ISO from OMIM; ISO from ClinVar PMID:25741868
